A KEGG organism pathway
Organism: Flavobacterium johnsoniae UW101 (Prokaryotes > Bacteria > Bacteroidota > Flavobacterium)
Derived from the reference map by orthology, which does not show that the pathway is active here.

Genes
* Fjoh_2206: protein of unknown function DUF323 [K13444; EC 1.8.3.7]
* Candidate beta-glycosidase (Fjoh_1562): Glycoside hydrolase family 30 [K01201; EC 3.2.1.45]
* Candidate beta-glycosidase (Fjoh_1563): Glycoside hydrolase family 30 [K01201; EC 3.2.1.45]
* Candidate beta-glycosidase (Fjoh_1566): Glycoside hydrolase family 30 [K01201; EC 3.2.1.45]
* Candidate beta-glycosidase (Fjoh_1905): glycoside hydrolase family 5 [K01201; EC 3.2.1.45]
* Candidate alpha-glycosidase (Fjoh_3128): Glycoside hydrolase family 89 [K01205; EC 3.2.1.50]
* Candidate Beta-glucuronidase (Fjoh_2082): Glycoside hydrolase family 2 [K01195; EC 3.2.1.31]
* Candidate beta-glucuronidase (Fjoh_4198): Glycoside hydrolase family 2 [K01195; EC 3.2.1.31]
* Candidate alpha-L-fucosidases (Fjoh_2028): Glycoside hydrolase family 29 [K01206; EC 3.2.1.51]
* alpha-L-fucosidase-like protein (Fjoh_2040): Glycoside hydrolase family 29 [K01206; EC 3.2.1.51]
* Candidate beta-N-acetylglucosaminidase (Fjoh_0674): Glycoside hydrolase family 20 [K12373; EC 3.2.1.52]
* Candidate beta-N-acetylglucosaminidase (Fjoh_2039): Glycoside hydrolase family 20 [K12373; EC 3.2.1.52]
* Fjoh_4556: Beta-N-acetylglucosaminidase-like protein; Glycoside hydrolase family 20 [K12373; EC 3.2.1.52]
* Candidate beta-N-acetylglucosaminidase (Fjoh_4808): Glycoside hydrolase family 20 [K12373; EC 3.2.1.52]
* Candidate beta-mannosidase (Fjoh_2713): Glycoside hydrolase family 2 [K01192; EC 3.2.1.25]
* Fjoh_2037: asparaginase [K01444; EC 3.5.1.26]

Name of this pathway: Lysosome - Flavobacterium johnsoniae UW101
KEGG pathway fjo04142
Class: Cellular Processes > Transport and catabolism

Lysosomes are membrane-delimited organelles in animal cells serving as the cell's main digestive compartment to which all sorts of macromolecules are delivered for degradation. They contain more than 40 hydrolases in an acidic environment (pH of about 5). After synthesis in the ER, lysosomal enzymes are decorated with mannose-6-phosphate residues, which are recognized by mannose-6-phosphate receptors in the trans-Golgi network. They are packaged into clathrin-coated vesicles and are transported to late endosomes. Substances for digestion are acquired by the lysosomes via a series of processes including endocytosis, phagocytosis, and autophagy.
